Trappc1
Organism: Rattus norvegicus (translated from human by orthology)
Evidence: text mining, prediction, high-throughput screens or automatic expansion of pathway diagrams; not curated as such by hand
Identifier: Q2KMM2
Protein name: Trafficking protein particle complex subunit 1

Text-mined or predicted regulation:
- Transcription factors without a cited paper, each regulates transcription of Trappc1: Ets1 [JASPAR, PAZAR, DoRothEA confidence C]; Fos [PAZAR, DoRothEA confidence D]; Jund [ENCODE-proximal]